A KEGG organism pathway
Organism: Streptomyces anulatus (Prokaryotes > Bacteria > Actinomycetota > Streptomyces)
Genes are placed on KEGG's reference pathway by orthology. The organism may not use every step.
Only part of this genome's gene assignments is listed here.

[Reactions]
* Trinitrotoluene => 4-Hydroxylamino-2,6-dinitrotoluene. Trinitrotoluene + 2 NADPH + 2 H+ <=> 4-Hydroxylamino-2,6-dinitrotoluene + 2 NADP+ + H2O (R08014, EC 1.-.-.-). Catalysed by N-ethylmaleimide reductase: KZO11_06880.
* Trinitrotoluene => 4-Hydroxylamino-2,6-dinitrotoluene. Trinitrotoluene + 2 NADH + 2 H+ <=> 4-Hydroxylamino-2,6-dinitrotoluene + 2 NAD+ + H2O (R08017, EC 1.-.-.-). Catalysed by N-ethylmaleimide reductase: KZO11_06880.
* Trinitrotoluene => 2-Hydroxylamino-4,6-dinitrotoluene. Trinitrotoluene + 2 NADH + 2 H+ <=> 2-Hydroxylamino-4,6-dinitrotoluene + 2 NAD+ + H2O (R08042, EC 1.-.-.-). Catalysed by N-ethylmaleimide reductase: KZO11_06880.

Name of this pathway: Nitrotoluene degradation - Streptomyces anulatus
KEGG pathway sanl00633
Class: Metabolism > Xenobiotics biodegradation and metabolism
